Hydrogen sulfide biosynthesis in Rhizopogon vinicolor AM-OR11-026

Class: Sulfur metabolism. Proteins placed by automatic annotation (unreviewed entries).

Sub-pathway: sulfite from sulfate
Step 1 of 3: sulfate adenylyltransferase (EC 2.7.7.4); adenylyl-sulfate kinase (EC 2.7.1.25). Genes: MET3 (K503DRAFT_695138, A0A1B7MV26)
  sulfate + ATP + H(+) = adenosine 5'-phosphosulfate + diphosphate [RHEA:18133]
  adenosine 5'-phosphosulfate + ATP = 3'-phosphoadenylyl sulfate + ADP + H(+) [RHEA:24152]
Step 2 of 3: adenylyl-sulfate kinase (EC 2.7.1.25). Genes: K503DRAFT_852145 (A0A1B7MIH1), K503DRAFT_748718 (A0A1B7MLI0)
  adenosine 5'-phosphosulfate + ATP = 3'-phosphoadenylyl sulfate + ADP + H(+) [RHEA:24152]
